RNA polymerase - Hippocampus comes (tiger tail seahorse)
KEGG pathway hcq03020
Organism: Hippocampus comes (tiger tail seahorse) (Eukaryotes > Animals > Fishes > other Teleostei)
Projected from a reference pathway through KEGG orthologs, so not all of it need apply to this organism.
Class: Genetic Information Processing > Transcription

## Genes
* polr1a (109515771): DNA-directed RNA polymerase I subunit RPA1 [K02999; EC 2.7.7.6]
* polr1h (109527978): DNA-directed RNA polymerase I subunit RPA12 isoform X1 [K03000]
* polr1b (109524758): DNA-directed RNA polymerase I subunit RPA2 [K03002; EC 2.7.7.6]
* polr1f (109513636): DNA-directed RNA polymerase I subunit RPA43 [K03004]
* polr1e (109519802): DNA-directed RNA polymerase I subunit RPA49 [K03005]
* polr2a (109508358): DNA-directed RNA polymerase II subunit RPB1 [K03006; EC 2.7.7.6]
* polr2l (109514356): DNA-directed RNA polymerases I, II, and III subunit RPABC5 [K03007]
* polr2j (109522404): DNA-directed RNA polymerase II subunit RPB11-a isoform X1 [K03008]
* polr2k (109512022): DNA-directed RNA polymerases I, II, and III subunit RPABC4 [K03009]
* polr2b (109508323): DNA-directed RNA polymerase II subunit RPB2 [K03010; EC 2.7.7.6]
* polr2c (109513074): DNA-directed RNA polymerase II subunit RPB3 [K03011]
* polr2d (109514618): DNA-directed RNA polymerase II subunit RPB4 [K03012]
* 109522892: DNA-directed RNA polymerases I, II, and III subunit RPABC1-like [K03013]
* polr2eb (109532430): DNA-directed RNA polymerases I, II, and III subunit RPABC1 [K03013]
* polr2f (109516402): DNA-directed RNA polymerases I, II, and III subunit RPABC2 [K03014]
* polr2g (109524391): DNA-directed RNA polymerase II subunit RPB7 [K03015]
* polr2h (109518943): DNA-directed RNA polymerases I, II, and III subunit RPABC3 [K03016]
* 109519125: DNA-directed RNA polymerases I, II, and III subunit RPABC3 [K03016]
* polr2i (109512866): DNA-directed RNA polymerase II subunit RPB9 [K03017]
* polr3a (109518578): DNA-directed RNA polymerase III subunit RPC1 isoform X1 [K03018; EC 2.7.7.6]
* polr3k (109513820): DNA-directed RNA polymerase III subunit RPC10 [K03019]
* polr1d (109524366): DNA-directed RNA polymerases I and III subunit RPAC2-like [K03020]
* polr3b (109531356): DNA-directed RNA polymerase III subunit RPC2 [K03021; EC 2.7.7.6]
* polr3h (109516406): DNA-directed RNA polymerase III subunit RPC8 isoform X1 [K03022]
* polr3c (109522797): DNA-directed RNA polymerase III subunit RPC3 [K03023]
* polr3glb (109512163): DNA-directed RNA polymerase III subunit RPC7-like [K03024]
* polr3g (109530701): DNA-directed RNA polymerase III subunit RPC7 [K03024]
* polr3f (109527635): DNA-directed RNA polymerase III subunit RPC6 [K03025]
* polr3d (109524933): DNA-directed RNA polymerase III subunit RPC4 [K03026]
* 109529285: DNA-directed RNA polymerase III subunit RPC4-like isoform X1 [K03026]
* polr1c (109517139): DNA-directed RNA polymerases I and III subunit RPAC1 isoform X1 [K03027]
* polr3e (109527546): DNA-directed RNA polymerase III subunit RPC5 isoform X1 [K14721]
* polr2m (109525953): protein GRINL1A [K21987]
* crcp (109532040): DNA-directed RNA polymerase III subunit RPC9 [K25304]
* polr1g (109510890): DNA-directed RNA polymerase I subunit RPA34 isoform X1 [K25436]
